Iron-sulfur cluster biosynthesis in Zygosaccharomyces bailii CLIB 213

Class: Cofactor biosynthesis. Proteins placed by automatic annotation (unreviewed entries).

Other members. Genes: BN860_03070g (A0A8J2XA81)
